Hydrogen sulfide biosynthesis in Haloflavibacter putidus

Class: Sulfur metabolism. Proteins placed by automatic annotation (unreviewed entries).

Sub-pathway: sulfite from sulfate
Step 2 of 3: adenylyl-sulfate kinase (EC 2.7.1.25). Genes: cysC (FKR84_01860, A0A507ZSZ1)
  adenosine 5'-phosphosulfate + ATP = 3'-phosphoadenylyl sulfate + ADP + H(+) [RHEA:24152]
